Organism: Actinokineospora auranticolor. Proteins placed by automatic annotation (unreviewed entries).

Sub-pathway: AMP from ADP
Step 1 of 1: adenylate kinase (EC 2.7.4.3). Genes: adk (CLV40_103157, A0A2S6GWG8)
  AMP + ATP = 2 ADP [RHEA:12973]

Sub-pathway: AMP from adenine
Step 1 of 1: adenine phosphoribosyltransferase (EC 2.4.2.7). Genes: apt (CLV40_10753, A0A2S6GQE2)
  AMP + diphosphate = 5-phospho-alpha-D-ribose 1-diphosphate + adenine [RHEA:16609]

Pathway: AMP biosynthesis via salvage pathway (purine metabolism) in Actinokineospora auranticolor.
